# Lipid metabolism > phytosterol biosynthesis > plant sterol pathway > sterol delta7 reductase

Organism: Sorghum bicolor
Source: MapMan bin assignment (PLAZA 5.0)

Genes assigned to this bin (1):
- LOC8084478 (7-dehydrocholesterol reductase)

Identifier: 5.5.1.6
Parent bin: Lipid metabolism > phytosterol biosynthesis > plant sterol pathway
